Prostaglandin biosynthesis in Nothoprocta pentlandii

Class: Lipid metabolism. Proteins placed by automatic annotation (unreviewed entries).

Member: prostaglandin-E synthase (EC 5.3.99.3). Genes: Ptges2 (NOTPEN_R10168, A0A7K6ZZW1)
  prostaglandin H2 = prostaglandin E2 [RHEA:12893]
  prostaglandin H2 = (12S)-hydroxy-(5Z,8E,10E)-heptadecatrienoate + malonaldehyde [RHEA:48644]
Member. Genes: Ptgs1 (NOTPEN_R08508, A0A7K6ZNW2), Ptgs2 (NOTPEN_R12243, A0A7K7A5X2)
  (9Z,12Z)-octadecadienoate + AH2 + O2 = (13S)-hydroxy-(9Z,11E)-octadecadienoate + A + H2O [RHEA:75451]
  (9Z,12Z)-octadecadienoate + AH2 + O2 = (13R)-hydroxy-(9Z,11E)-octadecadienoate + A + H2O [RHEA:75455]
  (9Z,12Z)-octadecadienoate + AH2 + O2 = (9S)-hydroxy-(10E,12Z)-octadecadienoate + A + H2O [RHEA:75459]
  (9Z,12Z)-octadecadienoate + AH2 + O2 = (9R)-hydroxy-(10E,12Z)-octadecadienoate + A + H2O [RHEA:75447]
